Sulfolobus tengchongensis RT2

Carbohydrate-active enzymes of this genome, by CAZy family (locus or protein name [GenBank protein]).
Taxonomy ID: 207809
Lineage: cellular organisms; Archaea; Thermoproteati; Thermoproteota; Thermoprotei; Sulfolobales; Sulfolobaceae; Sulfolobus
Glycoside Hydrolases (GH) in 27 proteins; GlycosylTransferases (GT) in 42 proteins; Carbohydrate Esterases (CE) in 2 proteins; Auxiliary Activitys (AA) in 1 proteins; Carbohydrate-Binding Modules (CBM) in 2 proteins

GH1 (1): V6M85_08795 (BgaS) [WWQ59584.1]
GH2 (1): V6M85_08885 [WWQ59599.1]
GH3 (1): V6M85_08860 [WWQ59594.1]
GH5 (1): V6M85_08720 [WWQ59571.1]
GH12 (2): V6M85_02145 [WWQ60903.1]; V6M85_02595 [WWQ60989.1]
GH13 (1): V6M85_01675 [WWQ60814.1]
GH15 (5): V6M85_04190 [WWQ61285.1]; V6M85_06815 (Treh2) [WWQ59222.1]; V6M85_06685 (Treh1) [WWQ59198.1]; V6M85_00825 [WWQ60658.1]; V6M85_01555 [WWQ60792.1]
GH31 (2): V6M85_08805 [WWQ59586.1]; V6M85_08940 (MalA) [WWQ59609.1]
GH36 (1): V6M85_09260 [WWQ59664.1]
GH38 (1): V6M85_08715 [WWQ61804.1]
GH57 (2): V6M85_00815 [WWQ60656.1]; V6M85_01580 [WWQ60795.1]
GH116 (4): V6M85_06330 [WWQ61680.1]; V6M85_08895 [WWQ59601.1]; V6M85_03360 [WWQ61131.1]; V6M85_02150 [WWQ60904.1]
GH122 (1): V6M85_08890 [WWQ59600.1]
GH133 (1): V6M85_00830 [WWQ60659.1]
GH170 (1): V6M85_02015 [WWQ60878.1]
GT2 (15): V6M85_08700 [WWQ59568.1]; V6M85_10360 [WWQ61820.1]; V6M85_02230 [WWQ60920.1]; V6M85_02310 [WWQ60936.1]; V6M85_02285 [WWQ60931.1]; V6M85_12565 [WWQ60259.1]; V6M85_02220 [WWQ60918.1]; V6M85_02280 [WWQ60930.1]; V6M85_02340 [WWQ60942.1]; V6M85_09825 [WWQ59770.1]; V6M85_04590 [WWQ61361.1]; V6M85_02375 [WWQ60948.1]; V6M85_02135 [WWQ60901.1]; V6M85_09775 [WWQ59761.1]; V6M85_08100 [WWQ59461.1]
GT4 (17): V6M85_02295 [WWQ60933.1]; V6M85_06810 [WWQ59221.1]; V6M85_08130 [WWQ59467.1]; V6M85_05950 [WWQ61613.1]; V6M85_08625 [WWQ59554.1]; V6M85_02290 [WWQ60932.1]; V6M85_08245 [WWQ61797.1]; V6M85_11780 [WWQ60114.1]; V6M85_02335 [WWQ60941.1]; V6M85_02350 [WWQ60944.1]; V6M85_08140 (fragment) [WWQ59469.1]; V6M85_02345 [WWQ60943.1]; V6M85_02380 [WWQ60949.1]; V6M85_07150 [WWQ59285.1]; V6M85_08145 [WWQ59470.1]; V6M85_02305 [WWQ60935.1]; V6M85_08170 [WWQ59472.1]
GT5 (1): V6M85_00810 [WWQ60655.1]
GT21 (1): V6M85_05380 [WWQ61506.1]
GT35 (1): V6M85_02575 (fragment) [WWQ60987.1]
GT66 (1): V6M85_01060 [WWQ60700.1]
GT115 (1): V6M85_04135 [WWQ61275.1]
GTnc (5): V6M85_09705 [WWQ59747.1]; V6M85_08195 [WWQ59477.1]; V6M85_11785 [WWQ60115.1]; V6M85_02075 [WWQ60889.1]; V6M85_08105 [WWQ59462.1]
CE9 (1): V6M85_06325 (NagA) [WWQ61679.1]
CE14 (1): V6M85_02070 [WWQ60888.1]
AA6 (1): V6M85_09455 (WrbA) [WWQ59699.1]
CBM48+GH13 (2): V6M85_01680 (GlgX) [WWQ60815.1]; V6M85_01685 (TreZ) [WWQ61740.1]